Pathway: Glyoxylate and dicarboxylate metabolism - Leptogranulimonas caecicola
KEGG pathway lcal00630
Organism: Leptogranulimonas caecicola (Prokaryotes > Bacteria > Actinomycetota > Leptogranulimonas)
The steps and any description are KEGG's general ones. This genome's genes are matched to them by orthology.
Class: Metabolism > Carbohydrate metabolism

Reactions:
- 2-Phosphoglycolate => Glycolate. 2-Phosphoglycolate + H2O <=> Glycolate + Orthophosphate (R01334, EC 3.1.3.18). Catalysed by phosphoglycolate phosphatase: ATTO_13930.
- Acetyl-CoA + Oxaloacetate <=> Citrate. Citrate + CoA <=> Acetyl-CoA + H2O + Oxaloacetate (R00351, EC 2.3.3.1, 2.3.3.5). Catalysed by citrate synthase: ATTO_06200.
- Citrate <=> cis-Aconitate. Citrate <=> cis-Aconitate + H2O (R01325, EC 4.2.1.3). Catalysed by aconitate hydratase: acn (ATTO_10340).
- cis-Aconitate <=> Isocitrate. Isocitrate <=> cis-Aconitate + H2O (R01900, EC 4.2.1.3). Catalysed by aconitate hydratase: acn.
- Oxalyl-CoA => Formyl-CoA. Oxalyl-CoA <=> Formyl-CoA + CO2 (R01908, EC 4.1.1.8). Catalysed by oxalyl-CoA decarboxylase: oxcA (ATTO_15370).
- Formyl-CoA => Oxalyl-CoA + Formate. Formyl-CoA + Oxalate <=> Formate + Oxalyl-CoA (R07290, EC 2.8.3.16). Catalysed by formyl-CoA transferase: frc (ATTO_15390).
- L-Glutamate => L-Glutamine. ATP + L-Glutamate + Ammonia <=> ADP + Orthophosphate + L-Glutamine (R00253, EC 6.3.1.2). Catalysed by glutamine synthetase: ATTO_09120, glnA (ATTO_13780).
- D-Glycerate => 2-Phospho-D-glycerate. D-Glycerate + ATP <=> 2-Phospho-D-glycerate + ADP (R08572, EC 2.7.1.165). Catalysed by glycerate 2-kinase: ATTO_11800.
- 4-Hydroxy-2-oxoglutarate <=> Pyruvate + Glyoxylate (R00470, EC 4.1.3.42). Catalysed by 2-dehydro-3-deoxyphosphogluconate aldolase / (4S)-4-hydroxy-2-oxoglutarate aldolase: ATTO_00830.
- Ethylene glycol <=> Glycolaldehyde. Ethylene glycol + NAD+ <=> Glycolaldehyde + NADH + H+ (R01781, EC 1.1.1.77). Catalysed by lactaldehyde reductase: ATTO_12940.
